Glycolate biosynthesis in Serpentinimonas maccroryi

Class: Organic acid metabolism. Proteins placed by automatic annotation (unreviewed entries).

Sub-pathway: glycolate from 2-phosphoglycolate
Step 1 of 1: phosphoglycolate phosphatase (EC 3.1.3.18). Genes: SMCB_2341 (A0A060P0A1)
  2-phosphoglycolate + H2O = glycolate + phosphate [RHEA:14369]
